MapMan bin: Chromatin organisation > DNA methylation > ROS1-mediated DNA demethylation > ROS1-recruitment complex > transposon-derived factor HDP2
Species: Erigeron canadensis
Database: MapMan bin assignment (PLAZA 5.0)
Identifier: 12.5.3.2.5
Parent bin: Chromatin organisation > DNA methylation > ROS1-mediated DNA demethylation > ROS1-recruitment complex

Genes assigned to this bin (2):
- ECA246G0365
- ECA240G4190
